Organism: Prasinoderma coloniale
Source: MapMan bin assignment (PLAZA 5.0)

Genes assigned to this bin (12):
PRCOL_00001499, PRCOL_00001970, PRCOL_00001999, PRCOL_00002002, PRCOL_00003512, PRCOL_00005693, PRCOL_00005761, PRCOL_00005933, PRCOL_00006358, PRCOL_00006448, PRCOL_00006702, PRCOL_00006732

MapMan bin: Cytoskeleton organisation > microtubular network > Dynein microtubule-based motor protein complex > heavy chain
Identifier: 20.1.4.1
Parent bin: Cytoskeleton organisation > microtubular network > Dynein microtubule-based motor protein complex
